# Synaptic vesicle cycle - Budorcas taxicolor (takin)
KEGG pathway btax04721
Organism: Budorcas taxicolor (takin) (Eukaryotes > Animals > Mammals > Artiodactyla)
Genes are placed on KEGG's reference pathway by orthology. The organism may not use every step.
Class: Organismal Systems > Nervous system

Communication between neurons is mediated by the release of neurotransmitter from synaptic vesicles (SVs). At the nerve terminal, SVs cycle through repetitive episodes of exocytosis and endocytosis. SVs are filled with neurotransmitters by active transport. The loaded SVs are then docked at a specialized region of the presynaptic plasma membrane known as the active zone, where they undergo a priming reaction. Upon arrival of an action potential, Ca2+ enters through voltage-gated channels and neurotransmitter is released by exocytosis, usually in less than a millisecond. After fusion, the vesicle is retrieved by endocytosis and reloaded for another round of exocytosis.

[Interactions and regulation (reference wiring, genes placed by orthology)]
* CLTA/CLTB/CLTC binds AP2A1 group (AP2A1, AP2A2, AP2B1, AP2M1, AP2S1).
* RAB3A binds RIMS1.
* STXBP1 binds STX1A group (STX1A, STX3, STX2, STX1B).
* STX1A group binds SNAP25.
* VAMP2 binds STX1A group.
* Calcium cation binds SYT1.
* STX1A group binds VAMP2.

[Genes]
* DNM1 (128056837): dynamin-1 [K01528; EC 3.6.5.5]
* DNM3 (128061893): dynamin-3 [K01528; EC 3.6.5.5]
* ATP6V1H (128059159): V-type proton ATPase subunit H isoform X1 [K02144]
* ATP6V1A (128048003): V-type proton ATPase catalytic subunit A [K02145; EC 7.1.2.2]
* ATP6V0D2 (128059594): V-type proton ATPase subunit d 2 [K02146]
* ATP6V0D1 (128063200): V-type proton ATPase subunit d 1 [K02146]
* ATP6V1B2 (128052140): V-type proton ATPase subunit B, brain isoform [K02147]
* ATP6V1B1 (128056419): V-type proton ATPase subunit B, kidney isoform [K02147]
* ATP6V1C2 (128056097): V-type proton ATPase subunit C 2 isoform X1 [K02148]
* ATP6V1C1 (128059241): V-type proton ATPase subunit C 1 [K02148]
* 128043334: V-type H+-transporting ATPase subunit D [K02149]
* ATP6V1D (128054110): V-type proton ATPase subunit D isoform X1 [K02149]
* 128070330: V-type H+-transporting ATPase subunit D [K02149]
* ATP6V1E1 (128047802): V-type proton ATPase subunit E 1 [K02150]
* ATP6V1E2 (128056156): V-type proton ATPase subunit E 2 [K02150]
* ATP6V1F (128046717): V-type proton ATPase subunit F [K02151]
* ATP6V1G1 (128052365): V-type proton ATPase subunit G 1 [K02152]
* ATP6V1G2 (128055983): V-type proton ATPase subunit G 2 [K02152]
* ATP6V1G3 (128061750): V-type proton ATPase subunit G 3 [K02152]
* ATP6V0E2 (128046641): V-type H+-transporting ATPase subunit e [K02153]
* ATP6V0E1 (128066080): V-type H+-transporting ATPase subunit e [K02153]
* 128066570: V-type H+-transporting ATPase subunit e [K02153]
* ATP6V0A4 (128047063): V-type proton ATPase 116 kDa subunit a 4 [K02154]
* ATP6V0A2 (128062564): V-type proton ATPase 116 kDa subunit a 2 [K02154]
* ATP6V0A1 (128064693): V-type proton ATPase 116 kDa subunit a 1 isoform X1 [K02154]
* TCIRG1 (128068501): V-type proton ATPase 116 kDa subunit a 3 isoform X1 [K02154]
* ATP6V0C (128071021): V-type proton ATPase 16 kDa proteolipid subunit c [K02155]
* ATP6V0B (128044897): V-type proton ATPase 21 kDa proteolipid subunit c'' [K03661]
* CACNA1A (128050795): voltage-dependent P/Q-type calcium channel subunit alpha-1A [K04344]
* STX1A (128062050): syntaxin-1A [K04560]
* CLTA (128052033): clathrin light chain A isoform X1 [K04644]
* CLTB (128051210): clathrin light chain B isoform X1 [K04645]
* CLTC (128064910): clathrin heavy chain 1 isoform X1 [K04646]
* CACNA1B (128055241): voltage-dependent N-type calcium channel subunit alpha-1B [K04849]
* SLC6A1 (128071500): sodium- and chloride-dependent GABA transporter 1 [K05034]
* SLC6A2 (128063516): solute carrier family 6 (neurotransmitter transporter, noradrenalin) member 2 [K05035]
* SLC6A3 (128066092): solute carrier family 6 (neurotransmitter transporter, dopamine) member 3 [K05036]
* SLC6A4 (128065184): solute carrier family 6 (neurotransmitter transporter, serotonin) member 4 [K05037]
* SLC6A9 (128044848): solute carrier family 6 (neurotransmitter transporter, glycine) member 5/9 [K05038]
* 128058800: solute carrier family 6 (neurotransmitter transporter, glycine) member 5/9 [K05038]
* 128058802: solute carrier family 6 (neurotransmitter transporter, glycine) member 5/9 [K05038]
* SLC6A5 (128068759): solute carrier family 6 (neurotransmitter transporter, glycine) member 5/9 [K05038]
* SLC6A11 (128045432): sodium- and chloride-dependent GABA transporter 3 [K05044]
* SLC6A12 (128048334): sodium- and chloride-dependent betaine transporter [K05045]
* SLC6A13 (128048333): sodium- and chloride-dependent GABA transporter 2 [K05046]
* SLC1A1 (128052399): solute carrier family 1 (neuronal/epithelial high affinity glutamate transporter), member 1 [K05612]
* SLC1A2 (128060253): solute carrier family 1 (glial high affinity glutamate transporter), member 2 [K05613]
* SLC1A3 (128066056): solute carrier family 1 (glial high affinity glutamate transporter), member 3 [K05614]
* SLC1A6 (128051261): solute carrier family 1 (high affinity glutamate/aspartate transporter), member 6 [K05617]
* SLC1A7 (128044938): solute carrier family 1 (glutamate transporter), member 7 [K05618]
* NSF (128064597): vesicle-fusing ATPase isoform X1 [K06027; EC 3.6.4.6]
* RAB3A (128051092): ras-related protein Rab-3A [K07882]
* SLC18A1 (128052590): MFS transporter, DHA1 family, solute carrier family 18 (vesicular amine transporter), member A1/2 [K08155]
* SLC18A2 (128067696): MFS transporter, DHA1 family, solute carrier family 18 (vesicular amine transporter), member A1/2 [K08155]
* STX3 (128060018): syntaxin-3 [K08486]
* STX2 (128062299): syntaxin-2 [K08486]
* STX1B (128070555): syntaxin-1B [K08486]
* AP2A1 (128062875): AP-2 complex subunit alpha-1 [K11824]
* AP2A2 (128069258): AP-2 complex subunit alpha-2 isoform X1 [K11824]
* AP2B1 (128064373): AP-2 complex subunit beta [K11825]
* AP2M1 (128055038): AP-2 complex subunit mu [K11826]
* AP2S1 (128063451): AP-2 complex subunit sigma [K11827]
* SLC17A8 (128048425): MFS transporter, ACS family, solute carrier family 17 (sodium-dependent inorganic phosphate cotransporter), member 6/7/8 [K12302]
* SLC17A7 (128063550): MFS transporter, ACS family, solute carrier family 17 (sodium-dependent inorganic phosphate cotransporter), member 6/7/8 [K12302]
* SLC17A6 (128068884): MFS transporter, ACS family, solute carrier family 17 (sodium-dependent inorganic phosphate cotransporter), member 6/7/8 [K12302]
* VAMP2 (128064555): vesicle-associated membrane protein 2 [K13504]
* SLC18A3 (128048823): vesicular acetylcholine transporter [K14636]
* SLC32A1 (128058797): vesicular inhibitory amino acid transporter [K15015]
* SYT1 (128047928): synaptotagmin-1 [K15290]
* RIMS1 (128059103): regulating synaptic membrane exocytosis protein 1 [K15291]
* STXBP1 (128056890): syntaxin-binding protein 1 isoform X1 [K15292]
* UNC13A (128050398): protein unc-13 homolog A [K15293]
* UNC13B (128052455): protein unc-13 homolog B isoform X1 [K15293]
* UNC13C (128053866): protein unc-13 homolog C [K15293]
* CPLX1 (128049969): complexin-1 [K15294]
* CPLX2 (128054406): complexin-2 [K15294]
* CPLX3 (128066905): complexin-3 [K15295]
* CPLX4 (128067551): complexin-4 [K15295]
* NAPA (128063000): alpha-soluble NSF attachment protein [K15296]
* SNAP25 (128058691): synaptosomal-associated protein 25 [K18211]
* DNM2 (128051237): dynamin-2 isoform X1 [K23484; EC 3.6.5.5]
